Alpha-ribazole biosynthesis in Ancylomarina salipaludis

Class: Nucleoside biosynthesis. Proteins placed by automatic annotation (unreviewed entries).

Sub-pathway: alpha-ribazole from 5,6-dimethylbenzimidazole
Step 1 of 2: nicotinate-nucleotide--dimethylbenzimidazole phosphoribosyltransferase (EC 2.4.2.21). Genes: cobT (EO244_14340, A0A4Q1JJ57), cobT (EO244_14335, A0A4V1MZU7)
  5,6-dimethylbenzimidazole + nicotinate beta-D-ribonucleotide = alpha-ribazole 5'-phosphate + nicotinate + H(+) [RHEA:11196]
